Pathway: Fructose and mannose metabolism - Roseivivax marinus
KEGG pathway rmh00051
Organism: Roseivivax marinus (Prokaryotes > Bacteria > Alphaproteobacteria > Roseivivax)
Derived from the reference map by orthology, which does not show that the pathway is active here.
Class: Metabolism > Carbohydrate metabolism

[GDP-Man biosynthesis, Fru-6P => GDP-Man (module M01000, complete in this genome)]
1. D-Fructose 6-phosphate <=> D-Mannose 6-phosphate. D-Mannose 6-phosphate <=> D-Fructose 6-phosphate (R00772, EC 5.3.1.8). Catalysed by mannose-1-phosphate guanylyltransferase / mannose-6-phosphate isomerase: LVO79_09310, LVO79_18280.
2. D-Mannose 6-phosphate <=> D-Mannose 1-phosphate (R01818, EC 5.4.2.8). Catalysed by phosphomannomutase: LVO79_18305.
3. D-Mannose 1-phosphate => GDP-mannose. GTP + D-Mannose 1-phosphate <=> Diphosphate + GDP-mannose (R00885, EC 2.7.7.13). Catalysed by mannose-1-phosphate guanylyltransferase / mannose-6-phosphate isomerase: LVO79_09310, LVO79_18280.

[Further reactions]
* D-Fructose => D-Fructose 6-phosphate. ATP + D-Fructose <=> ADP + D-Fructose 6-phosphate (R00760, EC 2.7.1.4). Catalysed by fructokinase: LVO79_00800.
* D-Fructose 1,6-bisphosphate => D-Fructose 6-phosphate. D-Fructose 1,6-bisphosphate + H2O <=> D-Fructose 6-phosphate + Orthophosphate (R00762, EC 3.1.3.11). Catalysed by fructose-1,6-bisphosphatase II / sedoheptulose-1,7-bisphosphatase: glpX (LVO79_05480).
* D-Fructose 1,6-bisphosphate <=> D-Glyceraldehyde 3-phosphate. D-Fructose 1,6-bisphosphate <=> Glycerone phosphate + D-Glyceraldehyde 3-phosphate (R01068, EC 4.1.2.13). Catalysed by fructose-bisphosphate aldolase, class I: LVO79_10000.
* D-Glyceraldehyde 3-phosphate <=> Glycerone phosphate (R01015, EC 5.3.1.1). Catalysed by triosephosphate isomerase (TIM): tpiA (LVO79_05240).
* D-Fructose 1-phosphate <=> Glycerone phosphate + D-Glyceraldehyde (R02568, EC 4.1.2.13). Catalysed by fructose-bisphosphate aldolase, class I: LVO79_10000.
* D-Mannose => D-Mannose 6-phosphate. Protein N(pi)-phospho-L-histidine + D-Mannose <=> Protein histidine + D-Mannose 6-phosphate (R02630, EC 2.7.1.191). Catalysed by mannose PTS system EIIA component: LVO79_13350.
* GDP-mannose => GDP-D-mannuronate. GDP-mannose + H2O + 2 NAD+ <=> GDP-D-mannuronate + 2 NADH + 2 H+ (R00880, EC 1.1.1.132). Catalysed by GDP-mannose 6-dehydrogenase: LVO79_06000.
* 2,4-Diketo-3-deoxy-L-fuconate => (S)-Lactate. 2,4-Diketo-3-deoxy-L-fuconate + H2O <=> (S)-Lactate + Pyruvate (R10691, EC 3.7.1.26). Catalysed by 2,4-didehydro-3-deoxy-L-rhamnonate hydrolase: LVO79_11170.
* D-Sorbitol <=> D-Fructose. D-Sorbitol + NAD+ <=> D-Fructose + NADH + H+ (R00875, EC 1.1.1.-). Catalysed by galactitol 2-dehydrogenase / sorbitol dehydrogenase: LVO79_14550.
* alpha-D-Glucose <=> D-Fructose (R00878, EC 5.3.1.5). Catalysed by xylose isomerase: xylA (LVO79_11050).
* D-Allose 6-phosphate <=> D-Allulose 6-phosphate (R09030, EC 5.3.1.6). Catalysed by ribose 5-phosphate isomerase B: rpiB (LVO79_15595).
* Mannitol <=> D-Fructose. Mannitol + NAD+ <=> D-Fructose + NADH + H+ (R00868, EC 1.1.1.67). Catalysed by mannitol 2-dehydrogenase: LVO79_14555.

[Modules complete in this genome]
* GDP-Man biosynthesis, Fru-6P => GDP-Man (M01000)
